EMBL GEMs Alicyclobacillus acidoterrestris ATCC 49025: Tyrosine, Tryptophan, and Phenylalanine Metabolism
Organism: Alicyclobacillus acidoterrestris ATCC 49025
23 reactions and 26 genes.
The model file names no subsystems; reactions are grouped by the subsystem or pathway that their identifiers have in BiGG, VMH, KEGG or MetaCyc, so a group may be only a fragment of its pathway.

- D-Erythrose 4-phosphate + H2O + Phosphoenolpyruvate => 2-Dehydro-3-deoxy-D-arabino-heptonate 7-phosphate + Phosphate in the cytosol. 3-deoxy-D-arabino-heptulosonate 7-phosphate synthetase (EC 2.5.1.54), encoded by WP_021295292.1 or WP_021298408.1.
- 2-Dehydro-3-deoxy-D-arabino-heptonate 7-phosphate => 3-Dehydroquinate + Phosphate in the cytosol. 3-dehydroquinate synthase (EC 4.2.3.4), encoded by WP_021298401.1 or WP_031218197.1.
- 3-Dehydroquinate => 3-Dehydroshikimate + H2O in the cytosol. 3-dehydroquinate dehydratase, irreversible (EC 4.2.1.10), encoded by WP_021295683.1.
- 3-Dehydroshikimate + H+ + NADPH <=> NADP+ + Shikimate in the cytosol. Shikimate dehydrogenase (EC 1.1.1.282), encoded by WP_021297280.1.
- ATP + Shikimate => ADP + H+ + Shikimate 5-phosphate in the cytosol. Shikimate kinase (EC 2.7.1.71), encoded by WP_031218197.1.
- Phosphoenolpyruvate + Shikimate 5-phosphate <=> 5-O-(1-Carboxyvinyl)-3-phosphoshikimate + Phosphate in the cytosol. 3-phosphoshikimate 1-carboxyvinyltransferase (EC 2.5.1.19), encoded by WP_021297895.1.
- 5-O-(1-Carboxyvinyl)-3-phosphoshikimate => Chorismate + Phosphate in the cytosol. Chorismate synthase (EC 4.2.3.5), encoded by WP_021298400.1.
- Chorismate + L-Glutamine => Anthranilate + L-Glutamate + H+ + Pyruvate in the cytosol. Anthranilate synthase (EC 4.1.3.27), encoded by WP_021297383.1 or WP_031219206.1 or (WP_021298229.1 and WP_031219206.1).
- Anthranilate + 5-Phospho-alpha-D-ribose 1-diphosphate => Diphosphate + N-(5-Phospho-D-ribosyl)anthranilate in the cytosol. Anthranilate phosphoribosyltransferase (EC 2.4.2.18), encoded by WP_021298403.1.
- N-(5-Phospho-D-ribosyl)anthranilate => 1-(2-Carboxyphenylamino)-1-deoxy-D-ribulose 5-phosphate in the cytosol. Phosphoribosylanthranilate isomerase (irreversible) (EC 5.3.1.24), encoded by WP_021298405.1.
- 1-(2-Carboxyphenylamino)-1-deoxy-D-ribulose 5-phosphate + H+ => C'-(3-Indolyl)-glycerol 3-phosphate + CO2 + H2O in the cytosol. Indole-3-glycerol-phosphate synthase (EC 4.1.1.48), encoded by WP_031219257.1.
- C'-(3-Indolyl)-glycerol 3-phosphate + L-Serine => Glyceraldehyde 3-phosphate + H2O + L-Tryptophan in the cytosol. Tryptophan synthase (indoleglycerol phosphate) (EC 4.2.1.20), encoded by WP_021298406.1 and WP_021298407.1.
- C'-(3-Indolyl)-glycerol 3-phosphate => Glyceraldehyde 3-phosphate + Indole in the cytosol. Tryptophan synthase (indoleglycerol phosphate) (EC 4.2.1.20), encoded by WP_021298407.1.
- Indole + L-Serine => H2O + L-Tryptophan in the cytosol. Tryptophan synthase (indole) (EC 4.2.1.20), encoded by WP_021298406.1.
- 2-Oxoglutarate + L-Phenylalanine <=> L-Glutamate + Phenylpyruvate in the cytosol. Phenylalanine transaminase (EC 2.6.1.9), encoded by WP_021295137.1 or WP_021296577.1 or WP_021297614.1 or WP_031217917.1 or WP_040441048.1.
- 2-Oxoglutarate + L-Tyrosine <=> 3-(4-Hydroxyphenyl)pyruvate + L-Glutamate in the cytosol. Tyrosine transaminase (EC 2.6.1.1, 2.6.1.5, 2.6.1.57), encoded by WP_021296577.1 or WP_021297614.1 or WP_031217917.1 or WP_040441048.1.
- 3-(4-Hydroxyphenyl)pyruvate + CoA + Ferredoxin (oxidized form 4:2) <=> CO2 + H+ + 4 Hydroxyphenylacetyl CoA C29H42N7O18P3S + Ferredoxin (reduced form 4:2) in the cytosol. Indolepyruvate ferredoxin oxidoreductase (hydroxyphenylpyvurate), no gene assigned.
- CoA + Indolepyruvate + Ferredoxin (oxidized form 4:2) <=> CO2 + H+ + Ferredoxin (reduced form 4:2) + S-2-(indol-3-yl)acetyl-CoA in the cytosol. Indolepyruvate ferredoxin oxidoreductase, no gene assigned.
- Chorismate => Prephenate in the cytosol. Chorismate mutase (EC 5.4.99.5), encoded by WP_021295293.1 or WP_021296431.1 or WP_021297516.1 or WP_021298402.1 or WP_021298408.1.
- NAD+ + Prephenate => 3-(4-Hydroxyphenyl)pyruvate + CO2 + NADH in the cytosol. Prephenate dehydrogenase (EC 1.3.1.12), encoded by WP_021298409.1.
- H+ + Prephenate => CO2 + H2O + Phenylpyruvate in the cytosol. Prephenate dehydratase (EC 4.2.1.91), encoded by WP_021295293.1 or WP_021296431.1 or WP_021297516.1.
- H+ + Indolepyruvate <=> CO2 + Indole 3 acetaldehyde in the cytosol. Indole 3 pyruvate decarboxylase (EC 4.1.1.74), no gene assigned.
- H2O + Phosphotyrosine => Phosphate + L-Tyrosine in the periplasm. Phospho-L-tyrosine phosphatase (periplasmic), no gene assigned.